CTP biosynthesis via de novo pathway in Actinomadura rudentiformis

Class: Pyrimidine metabolism. Proteins placed by automatic annotation (unreviewed entries).

Sub-pathway: UDP from UMP (UMPK route)
Step 1 of 1: UMP kinase (EC 2.7.4.22). Genes: pyrH (F8566_40500, A0A6H9YPR6)
  UMP + ATP = UDP + ADP [RHEA:24400]

Sub-pathway: CTP from UDP
Step 2 of 2: CTP synthase (glutamine hydrolyzing) (EC 6.3.4.2). Genes: pyrG (F8566_37175, A0A6H9YMW9)
  UTP + L-glutamine + ATP + H2O = CTP + L-glutamate + ADP + phosphate + 2 H(+) [RHEA:26426]
  L-glutamine + H2O = L-glutamate + NH4(+) [RHEA:15889]
  UTP + NH4(+) + ATP = CTP + ADP + phosphate + 2 H(+) [RHEA:16597]
